Target: Wnt10b
Organism: Rattus norvegicus (translated from human by orthology)
Identifier: A0A0G2K6Q8

Regulation collected from pathway and interaction resources:
1. Dkk1 inhibits Wnt10b [ACSN, CellChatDB-cofactors; PMID 11448771, 17804805, 22807036]
2. Signalling regulators without a cited paper, each inhibits Wnt10b: A0A8J8XL70, A6HVT2, A6IW64, D3ZDG4, Frzb, Igfbp4, Notum, Sost, Sostdc1 [CellChatDB-cofactors]; A6IW39, A6JHB1, Cer1, Sfrp2, Sfrp4, Wif1 [CellChatDB-cofactors, Wang]
3. Signalling regulators without a cited paper, each activates Wnt10b: A6HQV2, A6K9B6, Gli2 [Wang]; A6IS66, Rspo2, Rspo3, Rspo4 [CellChatDB-cofactors]; Porcn [CellChatDB-cofactors, Wang]
4. A0A0G2JSI8 regulates transcription of Wnt10b [HTRIdb; PMID 20610535]
5. A6KB14 induces transcription of Wnt10b [ExTRI, NTNU.Curated; PMID 21514273]
6. Creb1 (Cyclic AMP-responsive element-binding protein 1) induces transcription of Wnt10b [ExTRI, NTNU.Curated; PMID 18957421]
7. Myc (Myc proto-oncogene protein) induces transcription of Wnt10b [DoRothEA-A, HTRI, HTRIdb, RegNetwork, TRED, DoRothEA confidence A; PMID 12747840]
8. Rbpj induces transcription of Wnt10b [TFactS; PMID 15979417]